Transport in Dietzia maris DSM 43672
Subsystem of EMBL GEMs Dietzia maris DSM 43672, a genome-scale metabolic model of Dietzia maris DSM 43672. It holds 55 reactions and 43 genes.
The model file names no subsystems; reactions are grouped by the subsystem or pathway that their identifiers have in BiGG, VMH, KEGG or MetaCyc, so a group may be only a fragment of its pathway.

1. 2 Phosphoglycolate transport inout via proton symport
   H+ [extracellular space] + 2-Phosphoglycolate [extracellular space] ⇌ 2-Phosphoglycolate [cytosol] + H+ [cytosol]

2. 4-hydroxy-L-threonine transport
   4-Hydroxy-L-threonine [extracellular space] ⇌ 4-Hydroxy-L-threonine [periplasm]

3. 5 Methylthio D ribose transport inout via proton symport
   5-Methylthio-D-ribose [extracellular space] + H+ [extracellular space] ⇌ 5-Methylthio-D-ribose [cytosol] + H+ [cytosol]

4. L arabinitol transport via passive diffusion
   L Arabinitol [extracellular space] ⇌ L Arabinitol [cytosol]

5. ACYSBMNt
   Acetyl-cystine-bimane [cytosol] ⇌ Acetyl-cystine-bimane [extracellular space]

6. BMNt
   Bimane [cytosol] ⇌ Bimane [extracellular space]

7. Cadmium transport out via ABC system, EC 3.6.3.46
   ATP [cytosol] + Cadmium [cytosol] + H2O [cytosol] → ADP [cytosol] + H+ [cytosol] + Phosphate [cytosol] + Cadmium [extracellular space]
   Genes: WP_061228158.1

8. Cadminum transport out via antiport
   Cadmium [cytosol] + H+ [extracellular space] + Potassium [extracellular space] → H+ [cytosol] + Potassium [cytosol] + Cadmium [extracellular space]
   Genes: WP_061228333.1

9. Chloride transport via proton antiport (2:1) (periplasm)
   H+ [cytosol] + 2 Chloride [extracellular space] ⇌ 2 Chloride [cytosol] + H+ [extracellular space]

10. Cobalt (Co+2) transport via diffusion (extracellular to cytoplasm)
   Co2+ [cytosol] ⇌ Co2+ [extracellular space]
   Genes: WP_061917380.1

11. Cys Gly transport in via symport
   Cys-Gly [extracellular space] + H+ [extracellular space] → Cys-Gly [cytosol] + H+ [cytosol]

12. Diacetyl transport out via proton antiport
   H+ [extracellular space] + Diacetyl [cytosol] → H+ [cytosol] + Diacetyl [extracellular space]

13. D-alanine transport via proton symport
   D-Alanine [extracellular space] + H+ [extracellular space] ⇌ D-Alanine [cytosol] + H+ [cytosol]
   Genes: WP_063935125.1 or WP_063935157.1

14. D-serine transport via proton symport
   H+ [extracellular space] + D-Serine [extracellular space] ⇌ H+ [cytosol] + D-Serine [cytosol]
   Genes: WP_063935157.1

15. Iron (II) transport via ABC system
   ATP [cytosol] + H2O [cytosol] + Fe2+ [extracellular space] → ADP [cytosol] + Fe2+ [cytosol] + H+ [cytosol] + Phosphate [cytosol]
   Genes: WP_061228481.1 or (WP_061916144.1 and WP_063935309.1)

16. Iron (III) transport via ABC system, EC 3.6.3.30
   ATP [cytosol] + H2O [cytosol] + Fe3+ [extracellular space] → ADP [cytosol] + Fe3+ [cytosol] + H+ [cytosol] + Phosphate [cytosol]
   Genes: WP_061916144.1 and WP_063935309.1

17. Folate transport via proton simport
   H+ [extracellular space] + Folate [extracellular space] ⇌ H+ [cytosol] + Folate [cytosol]

18. Formate transport in via proton symport
   Formate [extracellular space] + H+ [extracellular space] → Formate [cytosol] + H+ [cytosol]
   Genes: WP_063935671.1

19. D-fructose transport via PEP:Pyr PTS
   Phosphoenolpyruvate [cytosol] + D-Fructose [extracellular space] → D-Fructose 1-phosphate [cytosol] + Pyruvate [cytosol]
   Genes: WP_063935575.1 or (WP_061915771.1 and WP_063935575.1)

20. D-fructose transport in via proton symport (periplasm)
   D-Fructose [periplasm] + H+ [periplasm] → D-Fructose [cytosol] + H+ [cytosol]
   Genes: WP_063935486.1

21. D-glucuronate transport via proton symport, reversible
   D-Glucuronate [extracellular space] + H+ [extracellular space] ⇌ D-Glucuronate [cytosol] + H+ [cytosol]

22. L-glutamine transport via ABC system, EC 3.6.3.21
   ATP [cytosol] + H2O [cytosol] + L-Glutamine [extracellular space] → ADP [cytosol] + L-Glutamine [cytosol] + H+ [cytosol] + Phosphate [cytosol]
   Genes: WP_007631535.1 and WP_061228004.1 and WP_061229279.1 and WP_061916344.1

23. L-glutamate transport via ABC system, EC 3.6.3.21
   ATP [cytosol] + H2O [cytosol] + L-Glutamate [extracellular space] → ADP [cytosol] + L-Glutamate [cytosol] + H+ [cytosol] + Phosphate [cytosol]
   Genes: WP_061229279.1 and WP_061915617.1

24. Glycine betaine transport via proton symport, reversible
   Glycine betaine [extracellular space] + H+ [extracellular space] ⇌ Glycine betaine [cytosol] + H+ [cytosol]
   Genes: WP_061913828.1 or WP_061914444.1

25. Sn-Glycerol 3-phosphate transport via ABC system, EC 3.6.3.20
   ATP [cytosol] + H2O [cytosol] + Glycerol 3-phosphate [extracellular space] → ADP [cytosol] + Glycerol 3-phosphate [cytosol] + H+ [cytosol] + Phosphate [cytosol]
   Genes: WP_061229231.1 and WP_061229232.1 and WP_061229252.1 and WP_061916591.1

26. Hexadecanoate transport via proton symport
   H+ [periplasm] + Hexadecanoate (n-C16:0) [periplasm] → H+ [cytosol] + Hexadecanoate (n-C16:0) [cytosol]
   Genes: WP_061917367.1

27. Hexanesulfonate transport via ABC system
   ATP [cytosol] + H2O [cytosol] + Hexanesulfonate [extracellular space] → ADP [cytosol] + H+ [cytosol] + Phosphate [cytosol] + Hexanesulfonate [cytosol]

28. Ydroxyphenylacetate transport in via proton symporter
   H+ [extracellular space] + 4-Hydroxyphenylacetate [extracellular space] ⇌ H+ [cytosol] + 4-Hydroxyphenylacetate [cytosol]

29. Inositol transport in via proton symport
   H+ [extracellular space] + Myo-Inositol [extracellular space] ⇌ H+ [cytosol] + Myo-Inositol [cytosol]
   Genes: WP_063935319.1

30. Potassium ABC transporter, EC 3.6.3.12
   ATP [cytosol] + H2O [cytosol] + Potassium [extracellular space] → ADP [cytosol] + H+ [cytosol] + Potassium [cytosol] + Phosphate [cytosol]
   Genes: WP_061917686.1 and WP_061917689.1 and WP_061917694.1

31. L LACt3
   L-Lactate [cytosol] + H+ [extracellular space] → H+ [cytosol] + L-Lactate [extracellular space]
   Genes: WP_061914070.1

32. Magnesium transport in/out via permease (no H+)
   Magnesium [extracellular space] → Magnesium [cytosol]
   Genes: WP_007631682.1 or WP_061917380.1

33. Manganese transport via ABC system, EC 3.6.3.35
   ATP [cytosol] + H2O [cytosol] + Mn2+ [extracellular space] → ADP [cytosol] + H+ [cytosol] + Mn2+ [cytosol] + Phosphate [cytosol]
   Genes: WP_061227454.1 and WP_061227455.1 and WP_061227456.1

34. Molybdate transport via ABC system, EC 3.6.3.29
   ATP [cytosol] + H2O [cytosol] + Molybdate [extracellular space] → ADP [cytosol] + H+ [cytosol] + Molybdate [cytosol] + Phosphate [cytosol]

35. Nitrate transport in via nitrite antiport
   Nitrite [cytosol] + Nitrate [extracellular space] → Nitrate [cytosol] + Nitrite [extracellular space]
   Genes: WP_063935197.1

36. O-antigen unit (O5) translocase
   H+ [periplasm] + Undecaprenyl diphosphate galactose-rhamnose-mannose-abequose-acetyl [cytosol] → H+ [cytosol] + Undecaprenyl diphosphate galactose-rhamnose-mannose-abequose-acetyl [periplasm]

37. O-antigen unit (O5) translocase
   Undecaprenyl diphosphate galactose-rhamnose-mannose-abequose-acetyl [periplasm] → Undecaprenyl diphosphate galactose-rhamnose-mannose-abequose-acetyl [extracellular space]

38. Octadecanoate transport via proton symport
   H+ [extracellular space] + Octadecanoate (n-C18:0) [extracellular space] → H+ [cytosol] + Octadecanoate (n-C18:0) [cytosol]

39. Octadecanoate transport via proton symport
   H+ [periplasm] + Octadecanoate (n-C18:0) [periplasm] → H+ [cytosol] + Octadecanoate (n-C18:0) [cytosol]

40. Octadecenoate transport via proton symport
   H+ [periplasm] + Octadecenoate (n-C18:1) [periplasm] → H+ [cytosol] + Octadecenoate (n-C18:1) [cytosol]

41. Pdima translocase
   Phthiocerol dimycocerosate A (Mtb) [cytosol] → Phthiocerol dimycocerosate A (Mtb) [extracellular space]

42. L phenylalanine reversible transport via proton symport
   H+ [extracellular space] + L-Phenylalanine [extracellular space] ⇌ H+ [cytosol] + L-Phenylalanine [cytosol]

43. Phosphate transport via ABC system, EC 3.6.3.27
   ATP [cytosol] + H2O [cytosol] + Phosphate [extracellular space] → ADP [cytosol] + H+ [cytosol] + 2 Phosphate [cytosol]
   Genes: WP_061228990.1

44. SKMt2
   H+ [extracellular space] + Shikimate [extracellular space] ⇌ H+ [cytosol] + Shikimate [cytosol]
   Genes: WP_061228277.1

45. Sulfate transport in via proton symport
   H+ [extracellular space] + Sulfate [extracellular space] → H+ [cytosol] + Sulfate [cytosol]
   Genes: WP_061229268.1

46. Sulfur diffusion
   Sulfur [extracellular space] ⇌ Sulfur [cytosol]
   Genes: none (spontaneous)

47. Tartrate/succinate antiporter
   Succinate [cytosol] + L-tartrate [extracellular space] ⇌ L-tartrate [cytosol] + Succinate [extracellular space]
   Genes: WP_063935134.1

48. Thymidine transport in via proton symport
   H+ [extracellular space] + Thymidine [extracellular space] → H+ [cytosol] + Thymidine [cytosol]

49. L threonine reversible transport via proton symport
   H+ [extracellular space] + L-Threonine [extracellular space] ⇌ H+ [cytosol] + L-Threonine [cytosol]
   Genes: WP_082767780.1

50. Uracil transport in via proton symport
   H+ [extracellular space] + Uracil [extracellular space] → H+ [cytosol] + Uracil [cytosol]
   Genes: WP_063935221.1

51. Urate permease
   H+ [extracellular space] + Urate [extracellular space] ⇌ H+ [cytosol] + Urate [cytosol]

52. Copper transport via ABC system, EC 3.6.3.4
   ATP [cytosol] + H2O [cytosol] + Cu2+ [extracellular space] → ADP [cytosol] + Cu2+ [cytosol] + H+ [cytosol] + Phosphate [cytosol]
   Genes: WP_061229861.1

53. Copper export via ATPase, EC 3.6.3.4
   ATP [cytosol] + Cu2+ [cytosol] + H2O [cytosol] → ADP [cytosol] + H+ [cytosol] + Phosphate [cytosol] + Cu2+ [extracellular space]
   Genes: WP_007633765.1 or WP_061229861.1 or WP_061229862.1

54. Zinc transport out via antiport
   Zinc [cytosol] + H+ [extracellular space] + Potassium [extracellular space] → H+ [cytosol] + Potassium [cytosol] + Zinc [extracellular space]
   Genes: WP_061228333.1

55. Zinc transport via ABC system, EC 3.6.3.5
   ATP [cytosol] + H2O [cytosol] + Zinc [extracellular space] → ADP [cytosol] + H+ [cytosol] + Phosphate [cytosol] + Zinc [cytosol]
   Genes: WP_061227454.1 and WP_061227455.1 and WP_061227456.1

Genes: WP_061228158.1, WP_061228333.1, WP_061917380.1, WP_061229861.1, WP_007633765.1, WP_061229862.1, WP_063935125.1, WP_063935157.1, WP_061228481.1, WP_061916144.1, WP_063935309.1, WP_063935671.1, WP_063935575.1, WP_061915771.1, WP_063935486.1, WP_007631535.1, WP_061228004.1, WP_061229279.1, WP_061916344.1, WP_061915617.1, WP_061913828.1, WP_061914444.1, WP_061229231.1, WP_061229232.1, WP_061229252.1, WP_061916591.1, WP_061917367.1, WP_063935319.1, WP_061917686.1, WP_061917689.1, WP_061917694.1, WP_061914070.1, WP_007631682.1, WP_061227454.1, WP_061227455.1, WP_061227456.1, WP_063935197.1, WP_061228990.1, WP_061228277.1, WP_061229268.1, WP_063935134.1, WP_082767780.1, WP_063935221.1